RNA degradation - Chlamydia suis
KEGG pathway csui03018
Organism: Chlamydia suis (Prokaryotes > Bacteria > Chlamydiota > Chlamydia)
The steps and any description are KEGG's general ones. This genome's genes are matched to them by orthology.
Class: Genetic Information Processing > Folding, sorting and degradation

[Genes]
* eno (Chls_937): Enolase [K01689; EC 4.2.1.11]
* pnp (Chls_254): Polyribonucleotide nucleotidyltransferase [K00962; EC 2.7.7.8]
* vacB (Chls_726): 3'-to-5' exoribonuclease RNase R [K12573; EC 3.1.13.1]
* rho (Chls_836): Transcription termination factor Rho [K03628]
* pfkA (Chls_516): Pyrophosphate-dependent fructose 6-phosphate-1-kinase [K00850; EC 2.7.1.11]
* dnaK (Chls_725): Chaperone protein DnaK [K04043]
* GroEL (Chls_412): Heat shock protein 60 kDa family chaperone GroEL [K04077; EC 5.6.1.7]
* pcnB (Chls_084): poly A polymerase [K00970; EC 2.7.7.19]
* pcnB (Chls_741): Poly(A) polymerase [K00970; EC 2.7.7.19]
